Organism: Cnuibacter physcomitrellae XAT, genome GCF_002096055.1 (Actinomycetota); 7 of 16 orthologous groups of one pathway present.

- RpoA, DNA-directed RNA polymerase, alpha subunit/40 kD subunit (COG0202): B5808_RS04860 (WP_085018767.1, 329 aa)
- RpoB, DNA-directed RNA polymerase, beta subunit/140 kD subunit (COG0085): B5808_RS04595 (WP_085018722.1, 1162 aa)
- RpoC, DNA-directed RNA polymerase, beta' subunit/160 kD subunit (COG0086): B5808_RS04600 (WP_085018723.1, 1292 aa)
- RpoD, DNA-directed RNA polymerase, sigma subunit (sigma70/sigma32) (COG0568): B5808_RS09725 (WP_085019608.1, 435 aa), B5808_RS18430 (WP_229756319.1, 324 aa)
- RpoE, DNA-directed RNA polymerase specialized sigma subunit, sigma24 family (COG1595): B5808_RS02160 (WP_174604382.1, 584 aa), B5808_RS02525 (WP_085018141.1, 310 aa), B5808_RS08310 (WP_085019352.1, 200 aa), B5808_RS08365 (WP_157127154.1, 185 aa), B5808_RS10620 (WP_085021458.1, 212 aa), B5808_RS12135 (WP_085020029.1, 168 aa), B5808_RS12245 (WP_174604464.1, 92 aa), B5808_RS15925 (WP_085020680.1, 230 aa), B5808_RS21710 (WP_085018597.1, 622 aa)
- RpoZ, DNA-directed RNA polymerase, subunit K/omega (COG1758): B5808_RS09335 (WP_085019538.1, 86 aa)
- FliA, DNA-directed RNA polymerase specialized sigma subunit (COG1191): B5808_RS14850 (WP_174604491.1, 256 aa)
Not found in this genome: RpoE (COG3343), RpoEps (COG5503), RpoF (COG1460), RpoN (COG1508), RPB5 (COG2012), RPB7 (COG1095), RPB9 (COG1594), RPB11 (COG1761), RPC10 (COG1996)

Pathway or system: RNA polymerase.
